Proteasomal Pup-dependent pathway in Mycobacterium liflandii 128FXT

Class: Protein degradation. Proteins placed by automatic annotation (unreviewed entries).

Other members. Genes: pup (MULP_02719, L7V3Z2), MULP_02718 (L7V7H5), prcA (MULP_02721, L7V7R7), prcB (MULP_02720, L7V8P5), pafA1 (MULP_02722, L7VAT8)
